Lipid metabolism > glycerolipid biosynthesis > phosphatidylethanolamine > mitochondrial phosphatidylserine decarboxylation pathway > phosphatidylserine-transfer-dependent route
Aegilops tauschii, MapMan bin assignment (PLAZA 5.0)

Identifier: 5.2.4.3.1
Parent bin: Lipid metabolism > glycerolipid biosynthesis > phosphatidylethanolamine > mitochondrial phosphatidylserine decarboxylation pathway
Child terms with annotated genes: Lipid metabolism > glycerolipid biosynthesis > phosphatidylethanolamine > mitochondrial phosphatidylserine decarboxylation pathway > phosphatidylserine-transfer-dependent route > UPS2-Mdm35 phospholipid transfer complex (3)

Lipid metabolism > glycerolipid biosynthesis > phosphatidylethanolamine > mitochondrial phosphatidylserine decarboxylation pathway > phosphatidylserine-transfer-dependent route > UPS2-Mdm35 phospholipid transfer complex (3):
AET5Gv20471100, AET5Gv20618900, AET6Gv20711200
